Pathway: Ascorbate and aldarate metabolism - Paenibacillus polymyxa CR1
KEGG pathway ppol00053
Organism: Paenibacillus polymyxa CR1 (Prokaryotes > Bacteria > Bacilli > Paenibacillus)
Genes are placed on KEGG's reference pathway by orthology. The organism may not use every step.
Class: Metabolism > Carbohydrate metabolism

[Reactions]
UDP-glucose => UDP-glucuronate. UDP-glucose + H2O + 2 NAD+ <=> UDP-glucuronate + 2 NADH + 2 H+ (R00286, EC 1.1.1.22). Catalysed by UDPglucose 6-dehydrogenase: X809_05865, X809_05955.
Ascorbate => L-Ascorbate 6-phosphate. Protein N(pi)-phospho-L-histidine + Ascorbate <=> Protein histidine + L-Ascorbate 6-phosphate (R07671, EC 2.7.1.194). Catalysed by ascorbate PTS system EIIC component: X809_34500.
L-Ribulose 5-phosphate <=> D-Xylulose 5-phosphate (R05850, EC 5.1.3.4). Catalysed by L-ribulose-5-phosphate 4-epimerase: araD (X809_41740).

[Compounds on the reference map, across all species]
Pyruvate; 2-Oxoglutarate; UDP-glucose; Ascorbate; GDP-mannose; myo-Inositol; UDP-glucuronate; D-Glucuronate; D-Arabinose; D-Xylulose 5-phosphate; L-Arabinose; D-Galacturonate; 2,5-Dioxopentanoate; L-Arabinonate; D-Tagaturonate; UDP-D-galacturonate; 3-Dehydro-L-gulonate; D-Arabinono-1,4-lactone; 5-Dehydro-4-deoxy-D-glucarate; 2-Dehydro-3-deoxy-L-arabinonate; L-Gulonate; D-Glucarate; D-Arabinonate; D-Galactarate; L-Gulono-1,4-lactone; Monodehydroascorbate; L-Ribulose 5-phosphate; L-Arabinono-1,4-lactone; L-Galactono-1,4-lactone; 2-Hydroxy-3-oxopropanoate; Threonate; L-Galactose; GDP-L-galactose; D-Glucuronolactone; beta-D-Glucuronoside; 3-Dehydro-L-threonate; L-xylo-Hexulonolactone; L-Xylulose 5-phosphate; 2-Dehydro-3-deoxy-D-xylonate; 2-Dehydro-3-deoxy-D-glucarate; 1-Phospho-alpha-D-galacturonate; (4R,5S)-4,5,6-Trihydroxy-2,3-dioxohexanoate; D-Glucuronate 1-phosphate; L-Xylonate; L-Lyxonate; Dehydroascorbate; Dehydro-D-arabinono-1,4-lactone; 3-Dehydro-L-gulonate 6-phosphate; L-Gulose; L-Gulose 1-phosphate; GDP-L-gulose; beta-L-Galactose 1-phosphate; L-Galactonate; L-Ascorbate 6-phosphate; D-Galactaro-1,5-lactone; D-Galactaro-1,4-lactone; L-Galactono-1,5-lactone

[Related pathways]
Citrate cycle (TCA cycle); Pentose and glucuronate interconversions; Fructose and mannose metabolism; Amino sugar and nucleotide sugar metabolism; Glyoxylate and dicarboxylate metabolism
